AGORA2 Clostridium bolteae WAL 14578: CoA synthesis
Organism: Clostridium bolteae WAL 14578
9 reactions and 8 genes.

- apoprotein + CoA -> acyl carrier protein + H+ + adenosine 3,5-bismonophosphate(4-) in the cytosol. acyl-carrier protein synthase (EC 2.7.8.7), encoded by HMPREF9472_RS00865.
- 2-Dehydropantoate + H+ + NADPH <-> NADP+ + (R)-Pantoate in the cytosol. 2 dehydropantoate 2 reductase (EC 1.1.1.169), encoded by HMPREF9472_RS11610 or HMPREF9472_RS09220 or HMPREF9472_RS06385.
- ATP + (R)-Pantothenate -> D-4-Phosphopantothenate + ADP + H+ in the cytosol. Pantothenate Kinase (EC 2.7.1.33), encoded by HMPREF9472_RS25240.
- D-4-Phosphopantothenate + ATP + L-cysteine -> N-((R)-4-Phosphopantothenoyl)-L-cysteine + AMP + H+ + Diphosphate in the cytosol. Phosphopantothenate-Cysteine Ligase (EC 6.3.2.-, 6.3.2.5), encoded by HMPREF9472_RS25245.
- N-((R)-4-Phosphopantothenoyl)-L-cysteine + H+ -> CO2 + Pantetheine 4-phosphate in the cytosol. Phosphopantothenoylcysteine Decarboxylase (EC 4.1.1.36), encoded by HMPREF9472_RS25245.
- ATP + H+ + Pantetheine 4-phosphate -> Dephospho-CoA + Diphosphate in the cytosol. Phosphopantetheine Adenylyltransferase (Ec 2.7.7.3), encoded by HMPREF9472_RS01600.
- ATP + Dephospho-CoA -> ADP + CoA + H+ in the cytosol. Dephospho Coenzyme A Kinase (EC 2.7.1.24), encoded by HMPREF9472_RS03120.
- ATP + pantetheine <-> ADP + H+ + Pantetheine 4-phosphate in the cytosol. ATP:Pantothenate 4-Phosphotransferase (EC 2.7.1.33), encoded by HMPREF9472_RS25240.
- D-4-Phosphopantothenate + CTP + L-cysteine -> N-((R)-4-Phosphopantothenoyl)-L-cysteine + CMP + H+ + Diphosphate in the cytosol. (R)-4-Phosphopantothenate:L-Cysteine Ligase Ec:6.3.2.5, encoded by HMPREF9472_RS25245.

Genes: HMPREF9472_RS00865, HMPREF9472_RS03120, HMPREF9472_RS11610, HMPREF9472_RS09220, HMPREF9472_RS06385, HMPREF9472_RS25240, HMPREF9472_RS25245, HMPREF9472_RS01600